157792.3 (emmamglass/ProbioticsAndWomensHealth): Valine, leucine and isoleucine degradation
Organism: Halopseudomonas xiamenensis
20 reactions and 61 genes.
The model file names no subsystems; reactions are grouped by the subsystem or pathway that their identifiers have in BiGG, VMH, KEGG or MetaCyc, so a group may be only a fragment of its pathway.
The model names genes by KEGG entries, such as fre:Franean1_4497. These are probably homologs, not this organism's own genes.

1. Isovaleryl-Coa Dehydrogenase, EC 1.3.8.4, 1.3.99.10, 1.3.99.3
   Isovaleryl-CoA + FAD ⇌ Dimethylacryloyl-CoA + FADH2  (cytosol)
   Genes: fre:Franean1_4497 or psh:Psest_0791 or ret:RHE_CH00557 or rme:Rmet_5357 or rhq:IM25_17325 or rpe:RPE_3823 or mav:MAV_1877 or pre:PCA10_34700 or bme:BMEII0495 or hmi:soil367_02345 or rpa:RPA1710 or bsym:CIT39_03590 or rpc:RPC_2197 or cuh:BJN34_31060 or pput:L483_09075 or bmf:BAB2_0442 or palc:A0T30_12615 or rpa:RPA4798 or pses:PSCI_1263 or mad:HP15_56 or mars:A8C75_19235 or rpx:Rpdx1_4212

2. Enoyl-Coa Hydratase, 3-Hydroxyisovaleryl-Coa Forming, EC 4.2.1.17
   H2O + Dimethylacryloyl-CoA ⇌ 3-Hydroxyisovaleryl-CoA  (cytosol)
   Genes: azd:CDA09_09645 or dex:HWD60_13890 or thu:AC731_008500 or nov:TQ38_024300 or pkc:PKB_2005 or pdr:H681_10490 or pbm:CL52_12030 or psil:PMA3_11605 or psc:A458_11210 or azt:TSH58p_04115 or hch:HCH_01573

3. Beta-Methylcrotonyl-Coa Carboxylase, EC 6.4.1.4
   ATP + H2CO3 + Dimethylacryloyl-CoA → 3-Methylglutaconyl-CoA + ADP + Phosphate + H+  (cytosol)
   Genes: palc:A0T30_12645 or palc:A0T30_12655 or brf:E4M01_00310 or pfo:Pfl01_3657 or ppu:PP_4067

4. Methylglutaconyl-Coa Hydratase, EC 4.2.1.18
   HMG-CoA ⇌ H2O + 3-Methylglutaconyl-CoA  (cytosol)
   Genes: pre:PCA10_34720 or palc:A0T30_12650

5. 3-Hydroxy-2-methylpropanoate:NAD+ oxidoreductase, EC 1.1.1.31, 1.1.1.35
   (2R)-3-hydroxy-2-methylpropanoate + NAD ⇌ (2S)-2-methyl-3-oxopropanoate + NADH + H+  (cytosol)
   Genes: tbi:Tbis_2099 or neo:CYG48_08250 or acx:Achr_31490 or pbm:CL52_12030 or rhj:HZY79_16025

6. Methylmalonate-Semialdehyde Dehydrogenase (Acylating), EC 1.2.1.27
   NAD + CoA + (2S)-2-methyl-3-oxopropanoate ⇌ NADH + CO2 + Propionyl-CoA  (cytosol)
   Genes: pset:THL1_2289 or mars:A8C75_03700

7. Acetyl-Coa C-Acyltransferase, EC 2.3.1.16, 2.3.1.9
   2-Methylacetoacetyl-CoA + CoA ⇌ Acetyl-CoA + Propionyl-CoA  (cytosol)
   Genes: psj:PSJM300_06760 or mad:HP15_49 or mhc:MARHY0270

8. (S)-3-Hydroxyisobutyryl-CoA hydro-lyase, EC 4.2.1.17
   Methacrylyl-CoA + H2O ⇌ (S)-3-Hydroxyisobutyryl-CoA  (cytosol)
   Genes: azd:CDA09_09645 or dex:HWD60_13890 or thu:AC731_008500 or nov:TQ38_024300 or pkc:PKB_2005 or pdr:H681_10490 or pbm:CL52_12030 or psil:PMA3_11605 or psc:A458_11210 or azt:TSH58p_04115 or hch:HCH_01573

9. Unsaturated Acyl-Coa Hydratase, EC 4.2.1.17
   2-methyl-3-hydroxy-butyryl-CoA ⇌ Tiglyl-CoA + H2O  (cytosol)
   Genes: azd:CDA09_09645 or dex:HWD60_13890 or thu:AC731_008500 or nov:TQ38_024300 or pkc:PKB_2005 or pdr:H681_10490 or pbm:CL52_12030 or psil:PMA3_11605 or psc:A458_11210 or azt:TSH58p_04115 or hch:HCH_01573

10. (S)-Methylmalonate semialdehyde:NAD+ oxidoreductase, EC 1.2.1.3
   3-Oxo-2-methylpropanoate + H2O + NAD ⇌ Methylmalonate + NADH + 2 H+  (cytosol)
   Genes: bxe:Bxe_A0172 or rbs:RHODOSMS8_02392 or rfr:Rfer_1025

11. Methylmalonyl-Coa Epimerase, EC 5.1.99.1
   L-methylmalonyl-CoA ⇌ D-methylmalonyl-CoA  (cytosol)
   Genes: pya:PYCH_16970 or alh:G6N82_09305 or aza:AZKH_2297 or sphj:BSL82_14150

12. L-Alanine:3-oxopropanoate aminotransferase, EC 2.6.1.18
   L-Alanine + 3-Oxo-2-methylpropanoate ⇌ L-3-Amino-isobutyrate + Pyruvate  (cytosol)
   Genes: mars:A8C75_03695 or srh:BAY15_1453

13. (2S,3S)-3-hydroxy-2-methylbutanoyl-CoA:NAD+ oxidoreductase, EC 1.1.1.178, 1.1.1.35
   NAD + 2-methyl-3-hydroxy-butyryl-CoA ⇌ NADH + H+ + 2-Methylacetoacetyl-CoA  (cytosol)
   Genes: pbm:CL52_12030

14. Valine Transaminase, EC 2.6.1.42, 2.6.1.6
   L-Valine + 2-Oxoglutarate ⇌ L-Glutamate + 3-Methyl-2-oxobutanoate  (cytosol)
   Genes: psj:PSJM300_02135

15. Isoleucine Transaminase, EC 2.6.1.42
   L-Isoleucine + 2-Oxoglutarate ⇌ L-Glutamate + 3MOP  (cytosol)
   Genes: psj:PSJM300_02135

16. BRANCHED-CHAINAMINOTRANSFERLEU-RXN, EC 2.6.1.42, 2.6.1.6, 2.6.1.67
   L-Leucine + 2-Oxoglutarate ⇌ L-Glutamate + 4MOP  (cytosol)
   Genes: psj:PSJM300_02135

17. 3-methyl-2-oxobutanoate dehydrogenase, 4-Methyl-2-oxopentanoate transforming, EC 1.2.4.4
   4MOP + TPP + H+ ⇌ 3-Methyl-1-hydroxybutyl-TPP + CO2  (cytosol)
   Genes: vbl:L21SP4_02476 or palg:HFP57_16350

18. 3-methyl-2-oxobutanoate dehydrogenase, 3-Methyl-2-oxopentanoate transforming, EC 1.2.4.4
   3MOP + TPP + H+ ⇌ 2-Methyl-1-hydroxybutyl-TPP + CO2  (cytosol)
   Genes: vbl:L21SP4_02476 or palg:HFP57_16350

19. 3-methyl-2-oxobutanoate dehydrogenase, EC 1.2.4.4
   TPP + H+ + 3-Methyl-2-oxobutanoate ⇌ CO2 + 2-Methyl-1-hydroxypropyl-TPP  (cytosol)
   Genes: vbl:L21SP4_02476 or palg:HFP57_16350

20. 3-methyl-2-oxobutanoate dehydrogenase, 2-Methyl-1-hydroxypropyl-ThPP transforming, EC 1.2.4.4
   2-Methyl-1-hydroxypropyl-TPP + Lipoamide ⇌ TPP + S-(2-Methylpropionyl)-dihydrolipoamide  (cytosol)
   Genes: vbl:L21SP4_02476 or palg:HFP57_16350